# RNA biosynthesis > transcriptional regulation > transcription factor (TUB)

Organism: Triticum dicoccoides
Source: MapMan bin assignment (PLAZA 5.0)

Genes assigned to this bin (24):
LOC119269707, LOC119280940, LOC119286414, LOC119295412, LOC119302369, LOC119308203, LOC119317581, LOC119328047, LOC119338472, LOC119345533, LOC119353406, LOC119357241, LOC119366547, TRIDC1AG049580, TRIDC1BG056320, TRIDC2BG017750, TRIDC3AG040310, TRIDC3BG045450, TRIDC3BG060920, TRIDC4AG020270, TRIDC4BG030200, TRIDC6AG020600, TRIDC6BG026510, TRIDC6BG048820

Identifier: 15.5.21
Parent bin: RNA biosynthesis > transcriptional regulation
